Tetrahydrofolate interconversion in Anaerofustis stercorihominis DSM 17244

Class: One-carbon metabolism. Proteins placed by automatic annotation (unreviewed entries).

Member: glycine hydroxymethyltransferase (EC 2.1.2.1). Genes: glyA (ANASTE_02370, B1CAC8)
  (6R)-5,10-methylene-5,6,7,8-tetrahydrofolate + glycine + H2O = (6S)-5,6,7,8-tetrahydrofolate + L-serine [RHEA:15481]
Member: methylenetetrahydrofolate reductase (NADH) (EC 1.5.1.54); methylenetetrahydrofolate reductase [NAD(P)H] (EC 1.5.1.20). Genes: ANASTE_00156 (B1C618)
  (6S)-5-methyl-5,6,7,8-tetrahydrofolate + NAD(+) = (6R)-5,10-methylene-5,6,7,8-tetrahydrofolate + NADH + H(+) [RHEA:19821]
Member: formate--tetrahydrofolate ligase (EC 6.3.4.3). Genes: fhs (ANASTE_01233, B1CB84)
  (6S)-5,6,7,8-tetrahydrofolate + formate + ATP = (6R)-10-formyltetrahydrofolate + ADP + phosphate [RHEA:20221]
Member: methenyltetrahydrofolate cyclohydrolase (EC 3.5.4.9); methylenetetrahydrofolate dehydrogenase (NADP(+)) (EC 1.5.1.5). Genes: folD (ANASTE_02236, B1CAP1)
  (6R)-5,10-methenyltetrahydrofolate + H2O = (6R)-10-formyltetrahydrofolate + H(+) [RHEA:23700]
  (6R)-5,10-methylene-5,6,7,8-tetrahydrofolate + NADP(+) = (6R)-5,10-methenyltetrahydrofolate + NADPH [RHEA:22812]
